Organism: Selaginella moellendorffii
Source: MapMan bin assignment (PLAZA 5.0)

Kinase (1):
SMO331G0093

MapMan bin: Coenzyme metabolism > phylloquinone biosynthesis > salvage phytyl-diphosphate biosynthesis
Identifier: 7.14.1
Parent bin: Coenzyme metabolism > phylloquinone biosynthesis
Child terms with annotated genes: Coenzyme metabolism > phylloquinone biosynthesis > salvage phytyl-diphosphate biosynthesis > phytyl-phosphate kinase (VTE6) (1)
